Amino acid metabolism > biosynthesis > glutamate family > glutamate-derived amino acids > proline > main pathway > pyrroline-5-carboxylate reductase
Dioscorea dumetorum, MapMan bin assignment (PLAZA 5.0)

Identifier: 4.1.1.1.4.1.2
Parent bin: Amino acid metabolism > biosynthesis > glutamate family > glutamate-derived amino acids > proline > main pathway

Genes assigned to this bin (2):
- DDU090G0006
- DDU524G0120
